L-threonine biosynthesis in Xenorhabdus poinarii G6

Class: Amino-acid biosynthesis. Proteins placed by automatic annotation (unreviewed entries).

Sub-pathway: L-threonine from L-aspartate
Step 1 of 5: aspartate kinase (EC 2.7.2.4). Genes: lysC (XPG1_3124, A0A068R7A9)
  L-aspartate + ATP = 4-phospho-L-aspartate + ADP [RHEA:23776]
Step 1 of 5: aspartate kinase (EC 2.7.2.4); homoserine dehydrogenase (EC 1.1.1.3). Genes: thrA (XPG1_2815, A0A068R5A7), metL (XPG1_3575, A0A068R7H4)
  L-aspartate + ATP = 4-phospho-L-aspartate + ADP [RHEA:23776]
  L-homoserine + NAD(+) = L-aspartate 4-semialdehyde + NADH + H(+) [RHEA:15757]
  L-homoserine + NADP(+) = L-aspartate 4-semialdehyde + NADPH + H(+) [RHEA:15761]
Step 2 of 5: aspartate-semialdehyde dehydrogenase (EC 1.2.1.11). Genes: asd (XPG1_0005, A0A068QXZ2)
  L-aspartate 4-semialdehyde + phosphate + NADP(+) = 4-phospho-L-aspartate + NADPH + H(+) [RHEA:24284]
Step 4 of 5: homoserine kinase (EC 2.7.1.39). Genes: thrB (XPG1_2816, A0A068R5G7)
  L-homoserine + ATP = O-phospho-L-homoserine + ADP + H(+) [RHEA:13985]
Step 5 of 5: threonine synthase (EC 4.2.3.1). Genes: thrC (XPG1_2817, A0A068R622)
  O-phospho-L-homoserine + H2O = L-threonine + phosphate [RHEA:10840]
